Two-component system - Cysteiniphilum sp. QT6929
KEGG pathway cys02020
Organism: Cysteiniphilum sp. QT6929 (Prokaryotes > Bacteria > other Gammaproteobacteria > Cysteiniphilum)
Projected from a reference pathway through KEGG orthologs, so not all of it need apply to this organism.
Class: Environmental Information Processing > Signal transduction

Interactions and regulation (reference wiring, genes placed by orthology):
Key: -> activation, -| inhibition, => induced expression, =| repressed expression, --- binding, -+- dissociation, ..> indirect effect, -/- lost interaction, ... state change.
Orthophosphate is linked to phoR (relation type not given)
phoR -> NYP54_06205 [phoB] (phosphorylation)
NYP54_10955 [rstB] -> NYP54_10950 [rstA] (phosphorylation)
csrA => NYP54_01805 [barA]
NYP54_01805 [barA] -> uvrY (phosphorylation)
L-Noradrenaline/L-Adrenaline -> NYP54_05845 [qseC]
NYP54_05845 [qseC] -> NYP54_10065 [qseB] (phosphorylation)
Potassium cation -> NYP54_08225 [kdpD]
NYP54_08225 [kdpD] -> NYP54_08230 [kdpE] (phosphorylation)
NYP54_08230 [kdpE] => kdpA; kdpB; kdpC
NYP54_06645 [glnD] -> NYP54_06285 [glnB]
L-Noradrenaline/L-Adrenaline is linked to NYP54_05845 [qseC] (relation type not given)

Genes:
phoR (NYP54_06200): phosphate regulon sensor histidine kinase PhoR [K07636; EC 2.7.13.3]
NYP54_06205: response regulator [K07657]
pstS (NYP54_01520): phosphate ABC transporter substrate-binding protein PstS [K02040]
NYP54_06440: response regulator transcription factor [K07659]
NYP54_07405: response regulator [K07659]
NYP54_10955: HAMP domain-containing histidine kinase [K07639; EC 2.7.13.3]
NYP54_10950: response regulator transcription factor [K07661]
NYP54_01350: efflux RND transporter periplasmic adaptor subunit [K07798]
NYP54_01345: efflux RND transporter permease subunit [K07787]
NYP54_05845: ATP-binding protein [K07645; EC 2.7.13.3]
NYP54_10065: response regulator transcription factor [K07666]
NYP54_08225: ATP-binding protein [K07646; EC 2.7.13.3]
NYP54_08230: response regulator transcription factor [K07667]
kdpA (NYP54_08210): potassium-transporting ATPase subunit KdpA [K01546]
kdpB (NYP54_08215): potassium-transporting ATPase subunit KdpB [K01547; EC 7.2.2.6]
kdpC (NYP54_08220): potassium-transporting ATPase subunit KdpC [K01548]
dnaA (NYP54_06915): chromosomal replication initiator protein DnaA [K02313]
NYP54_07070: M15 family metallopeptidase [K08641; EC 3.4.13.22]
NYP54_01615: D-alanyl-D-alanine carboxypeptidase family protein [K07260; EC 3.4.17.14]
NYP54_04895: NAD-dependent malic enzyme [K00027; EC 1.1.1.38]
NYP54_06260: NAD-dependent malic enzyme [K00027; EC 1.1.1.38]
NYP54_01805: ATP-binding protein [K07678; EC 2.7.13.3]
uvrY (NYP54_02935): UvrY/SirA/GacA family response regulator transcription factor [K07689]
csrA (NYP54_06700): carbon storage regulator CsrA [K03563]
NYP54_06645: HD domain-containing protein [K00990; EC 2.7.7.59]
NYP54_06285: P-II family nitrogen regulator [K04751]
glnA (NYP54_06480): glutamate--ammonia ligase [K01915; EC 6.3.1.2]
glsA (NYP54_08130): glutaminase A [K01425; EC 3.5.1.2]
NYP54_01230: cytochrome ubiquinol oxidase subunit I [K00425; EC 7.1.1.7]
NYP54_06475: cytochrome ubiquinol oxidase subunit I [K00425; EC 7.1.1.7]
cydB (NYP54_01235): cytochrome d ubiquinol oxidase subunit II [K00426; EC 7.1.1.7]
cydB (NYP54_06470): cytochrome d ubiquinol oxidase subunit II [K00426; EC 7.1.1.7]
NYP54_04790: TolC family outer membrane protein [K12340]
NYP54_06710: TolC family protein [K12340]
NYP54_00580: low molecular weight phosphotyrosine protein phosphatase [K25307; EC 3.1.3.48]
